L-homocysteine biosynthesis in Pseudochelatococcus contaminans

Class: Amino-acid biosynthesis. Proteins placed by automatic annotation (unreviewed entries).

Sub-pathway: L-homocysteine from S-adenosyl-L-homocysteine
Step 1 of 1: adenosylhomocysteinase (EC 3.13.2.1). Genes: ahcY (FHS81_001747, A0A7W5Z3U8)
  S-adenosyl-L-homocysteine + H2O = L-homocysteine + adenosine [RHEA:21708]
